DNA replication in Scopus umbretta

Class: Genetic information processing. Proteins placed by automatic annotation (unreviewed entries).

Member: ribonucleoside-diphosphate reductase (EC 1.17.4.1). Genes: Rrm1_1 (SCOUMB_R10263, A0A7L4IEE7)
  a 2'-deoxyribonucleoside 5'-diphosphate + [thioredoxin]-disulfide + H2O = a ribonucleoside 5'-diphosphate + [thioredoxin]-dithiol [RHEA:23252]
